Organism: Fragaria vesca
Source: MapMan bin assignment (PLAZA 5.0)

Genes assigned to this bin (3):
- FvH4_5g09500
- FvH4_6g04840
- FvH4_6g04860

MapMan bin: Multi-process regulation > Programmed Cell Death (PCD) system > PCD suppressor (BON)
Identifier: 27.2.5
Parent bin: Multi-process regulation > Programmed Cell Death (PCD) system
